Organism: Fasciolopsis buskii. Proteins placed by automatic annotation (unreviewed entries).

Sub-pathway: pyridoxal 5'-phosphate from pyridoxal
Step 1 of 1: pyridoxal kinase (EC 2.7.1.35). Genes: FBUS_05304 (A0A8E0RTG5)
  pyridoxal + ATP = pyridoxal 5'-phosphate + ADP + H(+) [RHEA:10224]
  pyridoxamine + ATP = pyridoxamine 5'-phosphate + ADP + H(+) [RHEA:25104]
  pyridoxine + ATP = pyridoxine 5'-phosphate + ADP + H(+) [RHEA:25108]

Not placed at a step:
Other members. Genes: FBUS_01093 (A0A8E0VMP0)

Pathway: pyridoxal 5'-phosphate salvage (cofactor metabolism) in Fasciolopsis buskii.
